Heparin biosynthesis in Taeniopygia guttata

Class: Glycan metabolism. Proteins placed by automatic annotation (unreviewed entries).

Member: heparosan-N-sulfate-glucuronate 5-epimerase (EC 5.1.3.17). Genes: GLCE (A0A674H4H2), ENSTGUG00000020592.1 (A0A674HLA1)
  [heparosan-N-sulfate](n) = [heparan-N-sulfate](n) [RHEA:20197]
Member: [heparan sulfate]-glucosamine N-sulfotransferase (EC 2.8.2.8). Genes: NDST1 (H0YRJ2)
  alpha-D-glucosaminyl-[heparan sulfate](n) + 3'-phosphoadenylyl sulfate = N-sulfo-alpha-D-glucosaminyl-[heparan sulfate](n) + adenosine 3',5'-bisphosphate + 2 H(+) [RHEA:21980]
Other members. Genes: NDST4 (H0YUE2), LOC100229648 (H0YUE8), NDST2 (H0Z942)
